L-lysine degradation via saccharopine pathway in Maribacter aurantiacus

Class: Amino-acid degradation. Proteins placed by automatic annotation (unreviewed entries).

Sub-pathway: glutaryl-CoA from L-lysine
Step 6 of 6: dihydrolipoyllysine-residue succinyltransferase (EC 2.3.1.61). Genes: odhB (FEK29_12730, A0A5R8M3U4)
  N(6)-[(R)-dihydrolipoyl]-L-lysyl-[protein] + succinyl-CoA = N(6)-[(R)-S(8)-succinyldihydrolipoyl]-L-lysyl-[protein] + CoA [RHEA:15213]
